One subsystem of kma (Kluyveromyces_marxianus-GEM), a genome-scale metabolic model of Kluyveromyces marxianus: 173 reactions and 145 genes (part 2 of 3).

- citrate [extracellular] + H+ [extracellular] + phosphoenolpyruvate [cytoplasm] ⇌ citrate [cytoplasm] + H+ [cytoplasm] + phosphoenolpyruvate [extracellular]. T01344 C9 (1.0Citrate(EXTR)+1.0Phosphoenolpyruvate(CYTO)+1.0H+(EXTR)<=>1.0Citrate(CYTO)+1.0Phosphoenolpyruvate(EXTR)+1.0H+(CYTO)), encoded by AAC_KLMA_70354 or FLX1_KLMA_60531 or KLMA_80106 or MRS4_KLMA_60041 or OAC1_KLMA_30093 or ODC2_KLMA_20795 or PET8_KLMA_20485 or PMP47A_KLMA_20592 or TPC1_KLMA_50433 or mcfL_KLMA_80068.
- phosphate [cytoplasm] + phosphoenolpyruvate [extracellular] ⇌ phosphate [extracellular] + phosphoenolpyruvate [cytoplasm]. T02271 C7 (1.0Phosphoenolpyruvate(EXTR)+1.0Orthophosphate(CYTO)<=>1.0Phosphoenolpyruvate(CYTO)+1.0Orthophosphate(EXTR)), encoded by KLMA_50267 or SLY41_KLMA_20323.
- citrate [extracellular] + H+ [extracellular] + succinate [cytoplasm] ⇌ citrate [cytoplasm] + H+ [cytoplasm] + succinate [extracellular]. T01347 C9 (1.0Citrate(EXTR)+1.0H+(EXTR)+1.0Succinate(CYTO)<=>1.0Citrate(CYTO)+1.0H+(CYTO)+1.0Succinate(EXTR)), encoded by AAC_KLMA_70354 or FLX1_KLMA_60531 or KLMA_80106 or MRS4_KLMA_60041 or OAC1_KLMA_30093 or ODC2_KLMA_20795 or PET8_KLMA_20485 or PMP47A_KLMA_20592 or TPC1_KLMA_50433 or mcfL_KLMA_80068.
- H+ [extracellular] + succinate [cytoplasm] ⇌ H+ [cytoplasm] + succinate [extracellular]. T00714 908 0 C9 (1.0H+(EXTR)+1.0Succinate(CYTO)<=>1.0H+(CYTO)+1.0Succinate(EXTR)), encoded by AAC_KLMA_70354 or AQR1_KLMA_80174 or ARN1_KLMA_10519 or ARN2_KLMA_10008 or ARN2_KLMA_10010 or ARN2_KLMA_40087 or DTR1_KLMA_10789 or FLX1_KLMA_60531 or GEX1_KLMA_40627 or HOL1_KLMA_80071 or KLMA_10009 or KLMA_30001 or KLMA_50001 or KLMA_50327 or KLMA_60558 or KLMA_70001 or OAC1_KLMA_30093 or ODC2_KLMA_20795 or QDR3_KLMA_50233 or SIT1_KLMA_30276 or TPC1_KLMA_50433 or TPO1_KLMA_40096 or TPO3_KLMA_20544 or VBA1_KLMA_20151 or fnx1_KLMA_40084 or fnx1_KLMA_50139 or mcfL_KLMA_80068.
- fumarate [extracellular] + succinate [cytoplasm] ⇌ fumarate [cytoplasm] + succinate [extracellular]. T01207 C9 (1.0Fumarate(EXTR)+1.0Succinate(CYTO)<=>1.0Fumarate(CYTO)+1.0Succinate(EXTR)), encoded by AAC_KLMA_70354 or FLX1_KLMA_60531 or MRS4_KLMA_60041 or OAC1_KLMA_30093 or ODC2_KLMA_20795 or PET8_KLMA_20485 or TPC1_KLMA_50433.
- fumarate [cytoplasm] + succinate [mitochondrion] ⇌ fumarate [mitochondrion] + succinate [cytoplasm]. T01207 C4 (1.0Fumarate(CYTO)+1.0Succinate(MITO)<=>1.0Fumarate(MITO)+1.0Succinate(CYTO)), encoded by AAC_KLMA_70354 or FLX1_KLMA_60531 or MRS4_KLMA_60041 or OAC1_KLMA_30093 or ODC2_KLMA_20795 or PET8_KLMA_20485 or TPC1_KLMA_50433.
- 2-oxoglutarate [cytoplasm] + succinate [extracellular] ⇌ 2-oxoglutarate [extracellular] + succinate [cytoplasm]. T01245 C9 (1.02-Oxoglutarate(CYTO)+1.0Succinate(EXTR)<=>1.02-Oxoglutarate(EXTR)+1.0Succinate(CYTO)), encoded by OAC1_KLMA_30093 or ODC2_KLMA_20795.
- 2-oxoglutarate [cytoplasm] + fumarate [extracellular] ⇌ 2-oxoglutarate [extracellular] + fumarate [cytoplasm]. T01243 C9 (1.02-Oxoglutarate(CYTO)+1.0Fumarate(EXTR)<=>1.02-Oxoglutarate(EXTR)+1.0Fumarate(CYTO)), encoded by OAC1_KLMA_30093 or ODC2_KLMA_20795.
- 2-oxoglutarate [cytoplasm] + oxaloacetate [extracellular] ⇌ 2-oxoglutarate [extracellular] + oxaloacetate [cytoplasm]. T01244 C9 (1.02-Oxoglutarate(CYTO)+1.0Oxaloacetate(EXTR)<=>1.02-Oxoglutarate(EXTR)+1.0Oxaloacetate(CYTO)), encoded by OAC1_KLMA_30093 or ODC2_KLMA_20795.
- 2-oxoglutarate [extracellular] + H+ [cytoplasm] ⇌ 2-oxoglutarate [cytoplasm] + H+ [extracellular]. T01263 C9 (1.02-Oxoglutarate(EXTR)+1.0H+(CYTO)<=>1.02-Oxoglutarate(CYTO)+1.0H+(EXTR)), encoded by AAC_KLMA_70354 or FLX1_KLMA_60531 or MRS4_KLMA_60041 or OAC1_KLMA_30093 or ODC2_KLMA_20795 or PET8_KLMA_20485 or TPC1_KLMA_50433 or mcfL_KLMA_80068.
- fumarate [cytoplasm] + oxaloacetate [extracellular] ⇌ fumarate [extracellular] + oxaloacetate [cytoplasm]. T01251 C9 (1.0Fumarate(CYTO)+1.0Oxaloacetate(EXTR)<=>1.0Fumarate(EXTR)+1.0Oxaloacetate(CYTO)), encoded by OAC1_KLMA_30093 or ODC2_KLMA_20795.
- oxaloacetate [cytoplasm] + succinate [extracellular] ⇌ oxaloacetate [extracellular] + succinate [cytoplasm]. T01255 C9 (1.0Oxaloacetate(CYTO)+1.0Succinate(EXTR)<=>1.0Oxaloacetate(EXTR)+1.0Succinate(CYTO)), encoded by OAC1_KLMA_30093 or ODC2_KLMA_20795.
- H+ [cytoplasm] + oxaloacetate [extracellular] ⇌ H+ [extracellular] + oxaloacetate [cytoplasm]. T01268 C9 (1.0Oxaloacetate(EXTR)+1.0H+(CYTO)<=>1.0Oxaloacetate(CYTO)+1.0H+(EXTR)), encoded by AAC_KLMA_70354 or FLX1_KLMA_60531 or MRS4_KLMA_60041 or OAC1_KLMA_30093 or ODC2_KLMA_20795 or PET8_KLMA_20485 or TPC1_KLMA_50433 or mcfL_KLMA_80068.
- H+ [cytoplasm] + oxaloacetate [cytoplasm] ⇌ H+ [mitochondrion] + oxaloacetate [mitochondrion]. T01268 C4 (1.0Oxaloacetate(CYTO)+1.0H+(CYTO)<=>1.0Oxaloacetate(MITO)+1.0H+(MITO)), encoded by AAC_KLMA_70354 or FLX1_KLMA_60531 or MRS4_KLMA_60041 or OAC1_KLMA_30093 or ODC2_KLMA_20795 or PET8_KLMA_20485 or TPC1_KLMA_50433 or mcfL_KLMA_80068.
- phosphate [mitochondrion] + succinate [cytoplasm] ⇌ phosphate [cytoplasm] + succinate [mitochondrion]. T01261 C4 (1.0Orthophosphate(MITO)+1.0Succinate(CYTO)<=>1.0Orthophosphate(CYTO)+1.0Succinate(MITO)), encoded by FLX1_KLMA_60531 or OAC1_KLMA_30093 or ODC2_KLMA_20795 or PET8_KLMA_20485 or TPC1_KLMA_50433.
- phosphate [cytoplasm] + succinate [extracellular] ⇌ phosphate [extracellular] + succinate [cytoplasm]. T01261 C9 (1.0Orthophosphate(CYTO)+1.0Succinate(EXTR)<=>1.0Orthophosphate(EXTR)+1.0Succinate(CYTO)), encoded by FLX1_KLMA_60531 or OAC1_KLMA_30093 or ODC2_KLMA_20795 or PET8_KLMA_20485 or TPC1_KLMA_50433.
- H+ [extracellular] + isocitrate [extracellular] + succinate [cytoplasm] ⇌ H+ [cytoplasm] + isocitrate [cytoplasm] + succinate [extracellular]. T01348 C9 (1.0Isocitrate(EXTR)+1.0H+(EXTR)+1.0Succinate(CYTO)<=>1.0Isocitrate(CYTO)+1.0H+(CYTO)+1.0Succinate(EXTR)), encoded by AAC_KLMA_70354 or FLX1_KLMA_60531 or KLMA_80106 or MRS4_KLMA_60041 or OAC1_KLMA_30093 or ODC2_KLMA_20795 or PET8_KLMA_20485 or PMP47A_KLMA_20592 or TPC1_KLMA_50433 or mcfL_KLMA_80068.
- H+ [extracellular] + L-histidine [extracellular] → H+ [cytoplasm] + L-histidine [cytoplasm]. T00877 2 0 C7 (1.0H+(EXTR)+1.0L-Histidine(EXTR)=>1.0H+(CYTO)+1.0L-Histidine(CYTO)), encoded by AGP1_KLMA_50040 or AGP2_KLMA_70214 or AVT2_KLMA_10102 or AVT3_KLMA_70424 or AVT4_KLMA_80233 or AVT6_KLMA_70152 or AVT7_KLMA_80122 or BAP3_KLMA_40123 or BIO5_KLMA_10005 or BIO5_KLMA_20833 or BIO5_KLMA_50637 or CAN1_KLMA_10106 or DIP5_KLMA_60074 or GAP1_KLMA_10394 or GNP1_KLMA_10071 or HIP1_KLMA_80054 or HNM1_KLMA_30509 or LYP1_KLMA_10107 or MUP1_KLMA_30073 or MUP3_KLMA_80416 or PTR2_KLMA_70381 or PTR2_KLMA_70382 or PTR2_KLMA_70383 or PUT4_KLMA_30017 or PUT4_KLMA_60221 or SAM3_KLMA_50232 or SSY1_KLMA_30352 or SSY1_KLMA_50507 or TAT2_KLMA_10532 or TPO5_KLMA_10386 or UGA4_KLMA_70384 or UGA4_KLMA_80006 or UGA4_KLMA_80007.
- H+ [cytoplasm] + L-histidine [extracellular] ⇌ H+ [extracellular] + L-histidine [cytoplasm]. T01234 C7 (1.0H+(CYTO)+1.0L-Histidine(EXTR)<=>1.0H+(EXTR)+1.0L-Histidine(CYTO)), encoded by AAC_KLMA_70354 or AQR1_KLMA_80174 or ARN1_KLMA_10519 or ARN2_KLMA_10008 or ARN2_KLMA_10010 or ARN2_KLMA_40087 or DTR1_KLMA_10789 or GEX1_KLMA_40627 or HOL1_KLMA_80071 or KLMA_10009 or KLMA_30001 or KLMA_50001 or KLMA_60558 or KLMA_70001 or MRS4_KLMA_60041 or MUP1_KLMA_20366 or MUP1_KLMA_30073 or OAC1_KLMA_30093 or ODC2_KLMA_20795 or PET8_KLMA_20485 or PMP47A_KLMA_20592 or QDR3_KLMA_50233 or SIT1_KLMA_30276 or TPC1_KLMA_50433 or TPO1_KLMA_40096 or TPO3_KLMA_20544 or VBA1_KLMA_20151 or fnx1_KLMA_40084 or fnx1_KLMA_50139 or mcfL_KLMA_80068.
- H+ [extracellular] + L-asparagine [extracellular] → H+ [cytoplasm] + L-asparagine [cytoplasm]. T00882 C7 (1.0L-Asparagine(EXTR)+1.0H+(EXTR)=>1.0L-Asparagine(CYTO)+1.0H+(CYTO)), encoded by AGP1_KLMA_50040 or AGP2_KLMA_70214 or AVT1_KLMA_20681 or AVT2_KLMA_10102 or AVT3_KLMA_70424 or AVT4_KLMA_80233 or AVT6_KLMA_70152 or AVT7_KLMA_80122 or BAP3_KLMA_40123 or BIO5_KLMA_10005 or BIO5_KLMA_20833 or BIO5_KLMA_50637 or CAN1_KLMA_10106 or DIP5_KLMA_60074 or GAP1_KLMA_10394 or GNP1_KLMA_10071 or HIP1_KLMA_80054 or HNM1_KLMA_30509 or LYP1_KLMA_10107 or MUP1_KLMA_30073 or MUP3_KLMA_80416 or PUT4_KLMA_30017 or PUT4_KLMA_60221 or SAM3_KLMA_50232 or SSY1_KLMA_30352 or SSY1_KLMA_50507 or TAT2_KLMA_10532 or TPO5_KLMA_10386 or UGA4_KLMA_70384 or UGA4_KLMA_80006 or UGA4_KLMA_80007 or mtr_KLMA_60557.
- H+ [cytoplasm] + L-asparagine [extracellular] ⇌ H+ [extracellular] + L-asparagine [cytoplasm]. T01525 C7 (1.0L-Asparagine(EXTR)+1.0H+(CYTO)<=>1.0L-Asparagine(CYTO)+1.0H+(EXTR)), encoded by AQR1_KLMA_80174 or BAP3_KLMA_40123 or DIP5_KLMA_60074 or DTR1_KLMA_10789 or GAP1_KLMA_10394 or GNP1_KLMA_10071 or HIP1_KLMA_80054 or HOL1_KLMA_80071 or KLMA_10009 or KLMA_30001 or KLMA_50001 or KLMA_60558 or KLMA_70001 or MUP1_KLMA_20366 or MUP1_KLMA_30073 or QDR3_KLMA_50233 or SAM3_KLMA_50232 or TAT2_KLMA_10532 or TPO1_KLMA_40096 or TPO3_KLMA_20544 or VBA1_KLMA_20151 or fnx1_KLMA_40084 or fnx1_KLMA_50139.
- H+ [extracellular] + L-glutamine [extracellular] → H+ [cytoplasm] + L-glutamine [cytoplasm]. T00884 C7 (1.0H+(EXTR)+1.0L-Glutamine(EXTR)=>1.0H+(CYTO)+1.0L-Glutamine(CYTO)), encoded by AGP1_KLMA_50040 or AGP2_KLMA_70214 or AVT1_KLMA_20681 or AVT2_KLMA_10102 or AVT3_KLMA_70424 or AVT4_KLMA_80233 or AVT6_KLMA_70152 or AVT7_KLMA_80122 or BAP3_KLMA_40123 or BIO5_KLMA_10005 or BIO5_KLMA_20833 or BIO5_KLMA_50637 or CAN1_KLMA_10106 or DIP5_KLMA_60074 or GAP1_KLMA_10394 or GNP1_KLMA_10071 or HIP1_KLMA_80054 or HNM1_KLMA_30509 or LYP1_KLMA_10107 or MUP1_KLMA_30073 or MUP3_KLMA_80416 or PUT4_KLMA_30017 or PUT4_KLMA_60221 or SAM3_KLMA_50232 or SSY1_KLMA_30352 or SSY1_KLMA_50507 or TAT2_KLMA_10532 or TPO5_KLMA_10386 or UGA4_KLMA_70384 or UGA4_KLMA_80006 or UGA4_KLMA_80007 or mtr_KLMA_60557.
- H+ [cytoplasm] + L-glutamine [extracellular] ⇌ H+ [extracellular] + L-glutamine [cytoplasm]. T01487 C7 (1.0H+(CYTO)+1.0L-Glutamine(EXTR)<=>1.0H+(EXTR)+1.0L-Glutamine(CYTO)), encoded by AQR1_KLMA_80174 or BAP3_KLMA_40123 or DIP5_KLMA_60074 or DTR1_KLMA_10789 or GAP1_KLMA_10394 or GNP1_KLMA_10071 or HIP1_KLMA_80054 or HOL1_KLMA_80071 or KLMA_10009 or KLMA_30001 or KLMA_50001 or KLMA_60558 or KLMA_70001 or MUP1_KLMA_20366 or MUP1_KLMA_30073 or MUP3_KLMA_80416 or QDR3_KLMA_50233 or SAM3_KLMA_50232 or TAT2_KLMA_10532 or TPO1_KLMA_40096 or TPO3_KLMA_20544 or VBA1_KLMA_20151 or fnx1_KLMA_40084 or fnx1_KLMA_50139.
- H+ [extracellular] + L-isoleucine [extracellular] → H+ [cytoplasm] + L-isoleucine [cytoplasm]. T00885 C7 (1.0L-Isoleucine(EXTR)+1.0H+(EXTR)=>1.0L-Isoleucine(CYTO)+1.0H+(CYTO)), encoded by AVT1_KLMA_20681 or mtr_KLMA_60557.
- H+ [cytoplasm] + L-isoleucine [extracellular] ⇌ H+ [extracellular] + L-isoleucine [cytoplasm]. T01526 C7 (1.0L-Isoleucine(EXTR)+1.0H+(CYTO)<=>1.0L-Isoleucine(CYTO)+1.0H+(EXTR)), encoded by BAP3_KLMA_40123 or DIP5_KLMA_60074 or GAP1_KLMA_10394 or GNP1_KLMA_10071 or HIP1_KLMA_80054 or MUP1_KLMA_20366 or MUP1_KLMA_30073 or MUP3_KLMA_80416 or SAM3_KLMA_50232 or TAT2_KLMA_10532.
- H+ [extracellular] + L-leucine [extracellular] → H+ [cytoplasm] + L-leucine [cytoplasm]. T00886 C7 (1.0L-Leucine(EXTR)+1.0H+(EXTR)=>1.0L-Leucine(CYTO)+1.0H+(CYTO)), encoded by AGP1_KLMA_50040 or AGP2_KLMA_70214 or AVT1_KLMA_20681 or AVT2_KLMA_10102 or AVT3_KLMA_70424 or AVT4_KLMA_80233 or AVT6_KLMA_70152 or AVT7_KLMA_80122 or BAP3_KLMA_40123 or BIO5_KLMA_10005 or BIO5_KLMA_20833 or BIO5_KLMA_50637 or CAN1_KLMA_10106 or DIP5_KLMA_60074 or GAP1_KLMA_10394 or GNP1_KLMA_10071 or HIP1_KLMA_80054 or HNM1_KLMA_30509 or LYP1_KLMA_10107 or MUP1_KLMA_30073 or MUP3_KLMA_80416 or PUT4_KLMA_30017 or PUT4_KLMA_60221 or SAM3_KLMA_50232 or SSY1_KLMA_30352 or SSY1_KLMA_50507 or TAT2_KLMA_10532 or TPO5_KLMA_10386 or UGA4_KLMA_70384 or UGA4_KLMA_80006 or UGA4_KLMA_80007 or mtr_KLMA_60557.
- H+ [cytoplasm] + L-leucine [extracellular] ⇌ H+ [extracellular] + L-leucine [cytoplasm]. T01527 C7 (1.0L-Leucine(EXTR)+1.0H+(CYTO)<=>1.0L-Leucine(CYTO)+1.0H+(EXTR)), encoded by BAP3_KLMA_40123 or DIP5_KLMA_60074 or GAP1_KLMA_10394 or GNP1_KLMA_10071 or HIP1_KLMA_80054 or MUP1_KLMA_20366 or MUP1_KLMA_30073 or MUP3_KLMA_80416 or SAM3_KLMA_50232 or TAT2_KLMA_10532.
- H+ [extracellular] + L-proline [extracellular] → H+ [cytoplasm] + L-proline [cytoplasm]. T00890 C7 (1.0L-Proline(EXTR)+1.0H+(EXTR)=>1.0L-Proline(CYTO)+1.0H+(CYTO)), encoded by AGP1_KLMA_50040 or AGP2_KLMA_70214 or AVT2_KLMA_10102 or AVT3_KLMA_70424 or AVT4_KLMA_80233 or AVT6_KLMA_70152 or AVT7_KLMA_80122 or BAP3_KLMA_40123 or BIO5_KLMA_10005 or BIO5_KLMA_20833 or BIO5_KLMA_50637 or CAN1_KLMA_10106 or DIP5_KLMA_60074 or GAP1_KLMA_10394 or GNP1_KLMA_10071 or HIP1_KLMA_80054 or HNM1_KLMA_30509 or LYP1_KLMA_10107 or MUP1_KLMA_30073 or MUP3_KLMA_80416 or PUT4_KLMA_30017 or PUT4_KLMA_60221 or SAM3_KLMA_50232 or SSY1_KLMA_30352 or SSY1_KLMA_50507 or TAT2_KLMA_10532 or TPO5_KLMA_10386 or UGA4_KLMA_70384 or UGA4_KLMA_80006 or UGA4_KLMA_80007 or mtr_KLMA_60557.
- D-alanine [extracellular] + H+ [extracellular] → D-alanine [cytoplasm] + H+ [cytoplasm]. T00916 2 0 C7 (1.0D-Alanine(EXTR)+1.0H+(EXTR)=>1.0D-Alanine(CYTO)+1.0H+(CYTO)), encoded by AGP1_KLMA_50040 or AGP2_KLMA_70214 or AVT2_KLMA_10102 or AVT3_KLMA_70424 or AVT4_KLMA_80233 or AVT6_KLMA_70152 or AVT7_KLMA_80122 or BAP3_KLMA_40123 or BIO5_KLMA_10005 or BIO5_KLMA_20833 or BIO5_KLMA_50637 or CAN1_KLMA_10106 or DIP5_KLMA_60074 or GAP1_KLMA_10394 or GNP1_KLMA_10071 or HIP1_KLMA_80054 or HNM1_KLMA_30509 or LYP1_KLMA_10107 or MUP1_KLMA_30073 or PUT4_KLMA_30017 or PUT4_KLMA_60221 or SAM3_KLMA_50232 or SSY1_KLMA_30352 or SSY1_KLMA_50507 or TAT2_KLMA_10532 or TPO5_KLMA_10386 or UGA4_KLMA_70384 or UGA4_KLMA_80006 or UGA4_KLMA_80007.
- H+ [extracellular] + L-cysteine [extracellular] → H+ [cytoplasm] + L-cysteine [cytoplasm]. T00918 2 0 C7 (1.0L-Cysteine(EXTR)+1.0H+(EXTR)=>1.0L-Cysteine(CYTO)+1.0H+(CYTO)), encoded by AGP1_KLMA_50040 or AGP2_KLMA_70214 or AVT2_KLMA_10102 or AVT3_KLMA_70424 or AVT4_KLMA_80233 or AVT6_KLMA_70152 or AVT7_KLMA_80122 or BAP3_KLMA_40123 or BIO5_KLMA_10005 or BIO5_KLMA_20833 or BIO5_KLMA_50637 or CAN1_KLMA_10106 or DIP5_KLMA_60074 or GAP1_KLMA_10394 or GNP1_KLMA_10071 or HIP1_KLMA_80054 or HNM1_KLMA_30509 or LYP1_KLMA_10107 or MUP1_KLMA_30073 or MUP3_KLMA_80416 or PUT4_KLMA_30017 or PUT4_KLMA_60221 or SAM3_KLMA_50232 or SSY1_KLMA_30352 or SSY1_KLMA_50507 or TAT2_KLMA_10532 or TPO5_KLMA_10386 or UGA4_KLMA_70384 or UGA4_KLMA_80006 or UGA4_KLMA_80007 or mtr_KLMA_60557.
- H+ [extracellular] + L-methionine [extracellular] → H+ [cytoplasm] + L-methionine [cytoplasm]. T00922 1 0 C7 (1.0H+(EXTR)+1.0L-Methionine(EXTR)=>1.0H+(CYTO)+1.0L-Methionine(CYTO)), encoded by AGP1_KLMA_50040 or AGP2_KLMA_70214 or AVT2_KLMA_10102 or AVT3_KLMA_70424 or AVT4_KLMA_80233 or AVT6_KLMA_70152 or AVT7_KLMA_80122 or BAP3_KLMA_40123 or BIO5_KLMA_10005 or BIO5_KLMA_20833 or BIO5_KLMA_50637 or CAN1_KLMA_10106 or DIP5_KLMA_60074 or GAP1_KLMA_10394 or GNP1_KLMA_10071 or HIP1_KLMA_80054 or HNM1_KLMA_30509 or LYP1_KLMA_10107 or MUP1_KLMA_30073 or MUP3_KLMA_80416 or PUT4_KLMA_30017 or PUT4_KLMA_60221 or SAM3_KLMA_50232 or SSY1_KLMA_30352 or SSY1_KLMA_50507 or TAT2_KLMA_10532 or TPO5_KLMA_10386 or UGA4_KLMA_70384 or UGA4_KLMA_80006 or UGA4_KLMA_80007 or mtr_KLMA_60557.
- H+ [cytoplasm] + L-methionine [extracellular] ⇌ H+ [extracellular] + L-methionine [cytoplasm]. T01528 C7 (1.0H+(CYTO)+1.0L-Methionine(EXTR)<=>1.0H+(EXTR)+1.0L-Methionine(CYTO)), encoded by AQR1_KLMA_80174 or BAP3_KLMA_40123 or DIP5_KLMA_60074 or DTR1_KLMA_10789 or GAP1_KLMA_10394 or GNP1_KLMA_10071 or HIP1_KLMA_80054 or HOL1_KLMA_80071 or KLMA_10009 or KLMA_30001 or KLMA_50001 or KLMA_60558 or KLMA_70001 or MUP1_KLMA_20366 or MUP1_KLMA_30073 or QDR3_KLMA_50233 or SAM3_KLMA_50232 or TAT2_KLMA_10532 or TPO1_KLMA_40096 or TPO3_KLMA_20544 or VBA1_KLMA_20151 or fnx1_KLMA_40084 or fnx1_KLMA_50139.
- H+ [extracellular] + L-phenylalanine [extracellular] → H+ [cytoplasm] + L-phenylalanine [cytoplasm]. T00923 1 0 C7 (1.0L-Phenylalanine(EXTR)+1.0H+(EXTR)=>1.0L-Phenylalanine(CYTO)+1.0H+(CYTO)), encoded by AGP1_KLMA_50040 or AGP2_KLMA_70214 or AVT2_KLMA_10102 or AVT3_KLMA_70424 or AVT4_KLMA_80233 or AVT6_KLMA_70152 or AVT7_KLMA_80122 or BAP3_KLMA_40123 or BIO5_KLMA_10005 or BIO5_KLMA_20833 or BIO5_KLMA_50637 or CAN1_KLMA_10106 or DIP5_KLMA_60074 or GAP1_KLMA_10394 or GNP1_KLMA_10071 or HIP1_KLMA_80054 or HNM1_KLMA_30509 or LYP1_KLMA_10107 or MUP1_KLMA_30073 or MUP3_KLMA_80416 or PUT4_KLMA_30017 or PUT4_KLMA_60221 or SAM3_KLMA_50232 or SSY1_KLMA_30352 or SSY1_KLMA_50507 or TAT2_KLMA_10532 or TPO5_KLMA_10386 or UGA4_KLMA_70384 or UGA4_KLMA_80006 or UGA4_KLMA_80007 or mtr_KLMA_60557.
- H+ [cytoplasm] + L-phenylalanine [extracellular] ⇌ H+ [extracellular] + L-phenylalanine [cytoplasm]. T01529 C7 (1.0L-Phenylalanine(EXTR)+1.0H+(CYTO)<=>1.0L-Phenylalanine(CYTO)+1.0H+(EXTR)), encoded by AQR1_KLMA_80174 or BAP3_KLMA_40123 or DIP5_KLMA_60074 or DTR1_KLMA_10789 or GAP1_KLMA_10394 or GNP1_KLMA_10071 or HIP1_KLMA_80054 or HOL1_KLMA_80071 or KLMA_10009 or KLMA_30001 or KLMA_50001 or KLMA_60558 or KLMA_70001 or MUP1_KLMA_20366 or MUP1_KLMA_30073 or QDR3_KLMA_50233 or SAM3_KLMA_50232 or TAT2_KLMA_10532 or TPO1_KLMA_40096 or TPO3_KLMA_20544 or VBA1_KLMA_20151 or fnx1_KLMA_40084 or fnx1_KLMA_50139.
- D-proline [extracellular] + H+ [extracellular] → D-proline [cytoplasm] + H+ [cytoplasm]. T00924 2 0 C7 (1.0D-Proline(EXTR)+1.0H+(EXTR)=>1.0D-Proline(CYTO)+1.0H+(CYTO)), encoded by AGP1_KLMA_50040 or AGP2_KLMA_70214 or AVT2_KLMA_10102 or AVT3_KLMA_70424 or AVT4_KLMA_80233 or AVT6_KLMA_70152 or AVT7_KLMA_80122 or BAP3_KLMA_40123 or BIO5_KLMA_10005 or BIO5_KLMA_20833 or BIO5_KLMA_50637 or CAN1_KLMA_10106 or DIP5_KLMA_60074 or GAP1_KLMA_10394 or GNP1_KLMA_10071 or HIP1_KLMA_80054 or HNM1_KLMA_30509 or LYP1_KLMA_10107 or MUP1_KLMA_30073 or PUT4_KLMA_30017 or PUT4_KLMA_60221 or SAM3_KLMA_50232 or SSY1_KLMA_30352 or SSY1_KLMA_50507 or TAT2_KLMA_10532 or TPO5_KLMA_10386 or UGA4_KLMA_70384 or UGA4_KLMA_80006 or UGA4_KLMA_80007.
- H+ [extracellular] + L-selenocysteine [extracellular] → H+ [cytoplasm] + L-selenocysteine [cytoplasm]. T00925 1 0 C7 (1.0L-Selenocysteine(EXTR)+1.0H+(EXTR)=>1.0L-Selenocysteine(CYTO)+1.0H+(CYTO)), encoded by AGP1_KLMA_50040 or AGP2_KLMA_70214 or AVT2_KLMA_10102 or AVT3_KLMA_70424 or AVT4_KLMA_80233 or AVT6_KLMA_70152 or AVT7_KLMA_80122 or BAP3_KLMA_40123 or BIO5_KLMA_10005 or BIO5_KLMA_20833 or BIO5_KLMA_50637 or CAN1_KLMA_10106 or DIP5_KLMA_60074 or GAP1_KLMA_10394 or GNP1_KLMA_10071 or HIP1_KLMA_80054 or HNM1_KLMA_30509 or LYP1_KLMA_10107 or MUP1_KLMA_30073 or PUT4_KLMA_30017 or PUT4_KLMA_60221 or SAM3_KLMA_50232 or SSY1_KLMA_30352 or SSY1_KLMA_50507 or TAT2_KLMA_10532 or TPO5_KLMA_10386 or UGA4_KLMA_70384 or UGA4_KLMA_80006 or UGA4_KLMA_80007.
- H+ [extracellular] + L-tryptophan [extracellular] → H+ [cytoplasm] + L-tryptophan [cytoplasm]. T00928 C7 (1.0L-Tryptophan(EXTR)+1.0H+(EXTR)=>1.0L-Tryptophan(CYTO)+1.0H+(CYTO)), encoded by AGP1_KLMA_50040 or AGP2_KLMA_70214 or AVT1_KLMA_20681 or AVT2_KLMA_10102 or AVT3_KLMA_70424 or AVT4_KLMA_80233 or AVT6_KLMA_70152 or AVT7_KLMA_80122 or BAP3_KLMA_40123 or BIO5_KLMA_10005 or BIO5_KLMA_20833 or BIO5_KLMA_50637 or CAN1_KLMA_10106 or DIP5_KLMA_60074 or GAP1_KLMA_10394 or GNP1_KLMA_10071 or HIP1_KLMA_80054 or HNM1_KLMA_30509 or LYP1_KLMA_10107 or MUP1_KLMA_30073 or MUP3_KLMA_80416 or PUT4_KLMA_30017 or PUT4_KLMA_60221 or SAM3_KLMA_50232 or SSY1_KLMA_30352 or SSY1_KLMA_50507 or TAT2_KLMA_10532 or TPO5_KLMA_10386 or UGA4_KLMA_70384 or UGA4_KLMA_80006 or UGA4_KLMA_80007 or mtr_KLMA_60557.
- H+ [cytoplasm] + L-tryptophan [extracellular] ⇌ H+ [extracellular] + L-tryptophan [cytoplasm]. T01503 C7 (1.0L-Tryptophan(EXTR)+1.0H+(CYTO)<=>1.0L-Tryptophan(CYTO)+1.0H+(EXTR)), encoded by AQR1_KLMA_80174 or BAP3_KLMA_40123 or DIP5_KLMA_60074 or DTR1_KLMA_10789 or GAP1_KLMA_10394 or GNP1_KLMA_10071 or HIP1_KLMA_80054 or HOL1_KLMA_80071 or KLMA_10009 or KLMA_30001 or KLMA_50001 or KLMA_60558 or KLMA_70001 or MUP1_KLMA_20366 or MUP1_KLMA_30073 or MUP3_KLMA_80416 or QDR3_KLMA_50233 or SAM3_KLMA_50232 or TAT2_KLMA_10532 or TPO1_KLMA_40096 or TPO3_KLMA_20544 or VBA1_KLMA_20151 or fnx1_KLMA_40084 or fnx1_KLMA_50139.
- H+ [extracellular] + L-tyrosine [extracellular] → H+ [cytoplasm] + L-tyrosine [cytoplasm]. T00929 C7 (1.0L-Tyrosine(EXTR)+1.0H+(EXTR)=>1.0L-Tyrosine(CYTO)+1.0H+(CYTO)), encoded by AGP1_KLMA_50040 or AGP2_KLMA_70214 or AVT1_KLMA_20681 or AVT2_KLMA_10102 or AVT3_KLMA_70424 or AVT4_KLMA_80233 or AVT6_KLMA_70152 or AVT7_KLMA_80122 or BAP3_KLMA_40123 or BIO5_KLMA_10005 or BIO5_KLMA_20833 or BIO5_KLMA_50637 or CAN1_KLMA_10106 or DIP5_KLMA_60074 or GAP1_KLMA_10394 or GNP1_KLMA_10071 or HIP1_KLMA_80054 or HNM1_KLMA_30509 or LYP1_KLMA_10107 or MUP1_KLMA_30073 or MUP3_KLMA_80416 or PUT4_KLMA_30017 or PUT4_KLMA_60221 or SAM3_KLMA_50232 or SSY1_KLMA_30352 or SSY1_KLMA_50507 or TAT2_KLMA_10532 or TPO5_KLMA_10386 or UGA4_KLMA_70384 or UGA4_KLMA_80006 or UGA4_KLMA_80007 or mtr_KLMA_60557.
- H+ [cytoplasm] + L-tyrosine [extracellular] ⇌ H+ [extracellular] + L-tyrosine [cytoplasm]. T01485 C7 (1.0L-Tyrosine(EXTR)+1.0H+(CYTO)<=>1.0L-Tyrosine(CYTO)+1.0H+(EXTR)), encoded by AQR1_KLMA_80174 or BAP3_KLMA_40123 or DIP5_KLMA_60074 or DTR1_KLMA_10789 or GAP1_KLMA_10394 or GNP1_KLMA_10071 or HIP1_KLMA_80054 or HOL1_KLMA_80071 or KLMA_10009 or KLMA_30001 or KLMA_50001 or KLMA_60558 or KLMA_70001 or MUP1_KLMA_20366 or MUP1_KLMA_30073 or MUP3_KLMA_80416 or QDR3_KLMA_50233 or SAM3_KLMA_50232 or TAT2_KLMA_10532 or TPO1_KLMA_40096 or TPO3_KLMA_20544 or VBA1_KLMA_20151 or fnx1_KLMA_40084 or fnx1_KLMA_50139.
- H+ [extracellular] + L-valine [extracellular] → H+ [cytoplasm] + L-valine [cytoplasm]. T00930 2 0 C7 (1.0H+(EXTR)+1.0L-Valine(EXTR)=>1.0H+(CYTO)+1.0L-Valine(CYTO)), encoded by AGP1_KLMA_50040 or AGP2_KLMA_70214 or AVT2_KLMA_10102 or AVT3_KLMA_70424 or AVT4_KLMA_80233 or AVT6_KLMA_70152 or AVT7_KLMA_80122 or BAP3_KLMA_40123 or BIO5_KLMA_10005 or BIO5_KLMA_20833 or BIO5_KLMA_50637 or CAN1_KLMA_10106 or DIP5_KLMA_60074 or GAP1_KLMA_10394 or GNP1_KLMA_10071 or HIP1_KLMA_80054 or HNM1_KLMA_30509 or LYP1_KLMA_10107 or MUP1_KLMA_30073 or MUP3_KLMA_80416 or PUT4_KLMA_30017 or PUT4_KLMA_60221 or SAM3_KLMA_50232 or SSY1_KLMA_30352 or SSY1_KLMA_50507 or TAT2_KLMA_10532 or TPO5_KLMA_10386 or UGA4_KLMA_70384 or UGA4_KLMA_80006 or UGA4_KLMA_80007 or mtr_KLMA_60557.
- H+ [cytoplasm] + L-valine [extracellular] ⇌ H+ [extracellular] + L-valine [cytoplasm]. T01504 C7 (1.0H+(CYTO)+1.0L-Valine(EXTR)<=>1.0H+(EXTR)+1.0L-Valine(CYTO)), encoded by AQR1_KLMA_80174 or BAP3_KLMA_40123 or DIP5_KLMA_60074 or DTR1_KLMA_10789 or GAP1_KLMA_10394 or GNP1_KLMA_10071 or HIP1_KLMA_80054 or HOL1_KLMA_80071 or KLMA_10009 or KLMA_30001 or KLMA_50001 or KLMA_60558 or KLMA_70001 or MUP1_KLMA_20366 or MUP1_KLMA_30073 or QDR3_KLMA_50233 or SAM3_KLMA_50232 or TAT2_KLMA_10532 or TPO1_KLMA_40096 or TPO3_KLMA_20544 or VBA1_KLMA_20151 or fnx1_KLMA_40084 or fnx1_KLMA_50139.
- DL-glutamate [extracellular] + H+ [extracellular] → DL-glutamate [cytoplasm] + H+ [cytoplasm]. T01120 C7 (1.0DL-Glutamate(EXTR)+1.0H+(EXTR)=>1.0DL-Glutamate(CYTO)+1.0H+(CYTO)), encoded by AGP1_KLMA_50040 or AGP2_KLMA_70214 or BAP3_KLMA_40123 or BIO5_KLMA_10005 or BIO5_KLMA_20833 or BIO5_KLMA_50637 or CAN1_KLMA_10106 or DIP5_KLMA_60074 or GAP1_KLMA_10394 or GNP1_KLMA_10071 or HIP1_KLMA_80054 or HNM1_KLMA_30509 or LYP1_KLMA_10107 or PUT4_KLMA_30017 or PUT4_KLMA_60221 or SAM3_KLMA_50232 or SSY1_KLMA_30352 or SSY1_KLMA_50507 or TAT2_KLMA_10532 or TPO5_KLMA_10386 or UGA4_KLMA_70384 or UGA4_KLMA_80006 or UGA4_KLMA_80007.
- H+ [extracellular] + L-lysine [extracellular] → H+ [cytoplasm] + L-lysine [cytoplasm]. T01121 2 0 C7 (1.0H+(EXTR)+1.0L-Lysine(EXTR)=>1.0H+(CYTO)+1.0L-Lysine(CYTO)), encoded by AGP1_KLMA_50040 or AGP2_KLMA_70214 or AVT2_KLMA_10102 or AVT6_KLMA_70152 or AVT7_KLMA_80122 or BAP3_KLMA_40123 or BIO5_KLMA_10005 or BIO5_KLMA_20833 or BIO5_KLMA_50637 or CAN1_KLMA_10106 or DIP5_KLMA_60074 or GAP1_KLMA_10394 or GNP1_KLMA_10071 or HIP1_KLMA_80054 or HNM1_KLMA_30509 or LYP1_KLMA_10107 or MUP1_KLMA_20366 or MUP1_KLMA_30073 or MUP3_KLMA_80416 or PUT4_KLMA_30017 or PUT4_KLMA_60221 or SAM3_KLMA_50232 or SSY1_KLMA_30352 or SSY1_KLMA_50507 or TAT2_KLMA_10532 or TPO5_KLMA_10386 or UGA4_KLMA_70384 or UGA4_KLMA_80006 or UGA4_KLMA_80007 or mtr_KLMA_60557.
- H+ [cytoplasm] + L-lysine [extracellular] ⇌ H+ [extracellular] + L-lysine [cytoplasm]. T01235 C7 (1.0H+(CYTO)+1.0L-Lysine(EXTR)<=>1.0H+(EXTR)+1.0L-Lysine(CYTO)), encoded by AAC_KLMA_70354 or AQR1_KLMA_80174 or BAP3_KLMA_40123 or DIP5_KLMA_60074 or DTR1_KLMA_10789 or GAP1_KLMA_10394 or GNP1_KLMA_10071 or HIP1_KLMA_80054 or HOL1_KLMA_80071 or KLMA_10009 or KLMA_30001 or KLMA_50001 or KLMA_60558 or KLMA_70001 or MRS4_KLMA_60041 or MUP1_KLMA_20366 or MUP1_KLMA_30073 or OAC1_KLMA_30093 or ODC2_KLMA_20795 or PET8_KLMA_20485 or PMP47A_KLMA_20592 or QDR3_KLMA_50233 or SAM3_KLMA_50232 or TAT2_KLMA_10532 or TPC1_KLMA_50433 or TPO1_KLMA_40096 or TPO3_KLMA_20544 or VBA1_KLMA_20151 or fnx1_KLMA_40084 or fnx1_KLMA_50139 or mcfL_KLMA_80068.
- ADP [cytoplasm] + ATP [mitochondrion] ⇌ ADP [mitochondrion] + ATP [cytoplasm]. T01185 C4 (1.0ADP(CYTO)+1.0ATP(MITO)<=>1.0ADP(MITO)+1.0ATP(CYTO)), encoded by AAC_KLMA_70354 or ANT1_KLMA_70301 or LEU5_KLMA_60338 or OAC1_KLMA_30093 or ODC2_KLMA_20795 or PMP47A_KLMA_20592 or TPC1_KLMA_50433 or mcfL_KLMA_80068.
- folate [cytoplasm] + H+ [extracellular] ⇌ folate [extracellular] + H+ [cytoplasm]. T01187 C9 (1.0Folate(CYTO)+1.0H+(EXTR)<=>1.0Folate(EXTR)+1.0H+(CYTO)), encoded by AAC_KLMA_70354 or FLX1_KLMA_60531 or KLMA_80106 or MRS4_KLMA_60041 or OAC1_KLMA_30093 or ODC2_KLMA_20795 or PET8_KLMA_20485 or PMP47A_KLMA_20592 or TPC1_KLMA_50433 or mcfL_KLMA_80068.
- dTDP [mitochondrion] + dTTP [cytoplasm] ⇌ dTDP [cytoplasm] + dTTP [mitochondrion]. T01188 C4 (1.0dTTP(CYTO)+1.0dTDP(MITO)<=>1.0dTTP(MITO)+1.0dTDP(CYTO)), encoded by FLX1_KLMA_60531 or OAC1_KLMA_30093 or PMP47A_KLMA_20592 or YIA6_KLMA_50396 or mcfL_KLMA_80068.
- CDP [mitochondrion] + CTP [cytoplasm] ⇌ CDP [cytoplasm] + CTP [mitochondrion]. T01190 C4 (1.0CDP(MITO)+1.0CTP(CYTO)<=>1.0CDP(CYTO)+1.0CTP(MITO)), encoded by FLX1_KLMA_60531 or OAC1_KLMA_30093 or PMP47A_KLMA_20592 or YIA6_KLMA_50396 or mcfL_KLMA_80068.

Subsystem: Transport reactions (facilitated diffusion)